Purine salvage in Dechloromonas denitrificans G6

Genome GCF_020510645.1 (Betaproteobacteria); 2 of 5 orthologous groups present.

- XapA, Purine nucleoside phosphorylase (COG0005; EC 2.4.2.1): KI615_RS14510 (WP_226416341.1, 252 aa)
- HptA, Hypoxanthine-guanine phosphoribosyltransferase (COG0634; EC 2.4.2.8): KI615_RS14520 (WP_226416343.1, 181 aa)
Not found in this genome: DeoD (COG0813), Apt (COG0503), Hpt1 (COG2236)
